Glyoxylate cycle in Vibrio ziniensis

Class: Carbohydrate metabolism. Proteins placed by automatic annotation (unreviewed entries).

Sub-pathway: (S)-malate from isocitrate
Step 2 of 2: malate synthase (EC 2.3.3.9). Genes: G5S32_03215 (A0A6G7CFY3)
  glyoxylate + acetyl-CoA + H2O = (S)-malate + CoA + H(+) [RHEA:18181]
